One carbon pool by folate - Rhizobium johnstonii
KEGG pathway rle00670
Organism: Rhizobium johnstonii (Prokaryotes > Bacteria > Alphaproteobacteria > Rhizobium)
Derived from the reference map by orthology, which does not show that the pathway is active here.
Class: Metabolism > Metabolism of cofactors and vitamins

[C1-unit interconversion, prokaryotes (module M00140, complete in this genome)]
1) Tetrahydrofolate <=> 5,10-Methylenetetrahydrofolate. 5,10-Methylenetetrahydrofolate + Glycine + H2O <=> Tetrahydrofolate + L-Serine (R00945, EC 2.1.2.1). Catalysed by glycine hydroxymethyltransferase: glyA (RL1620).
2) 5,10-Methylenetetrahydrofolate <=> 5,10-Methenyltetrahydrofolate. 5,10-Methylenetetrahydrofolate + NADP+ <=> 5,10-Methenyltetrahydrofolate + NADPH (R01220, EC 1.5.1.5). Catalysed by methylenetetrahydrofolate dehydrogenase (NADP+) / methenyltetrahydrofolate cyclohydrolase: RL0743.
3) 5,10-Methenyltetrahydrofolate <=> 10-Formyltetrahydrofolate. 5,10-Methenyltetrahydrofolate + H2O <=> 10-Formyltetrahydrofolate + H+ (R01655, EC 3.5.4.9). Catalysed by methylenetetrahydrofolate dehydrogenase (NADP+) / methenyltetrahydrofolate cyclohydrolase: RL0743.
4) 10-Formyltetrahydrofolate <=> Tetrahydrofolate. Tetrahydrofolate + Formate + ATP <=> ADP + Orthophosphate + 10-Formyltetrahydrofolate (R00943, EC 6.3.4.3). Catalysed by formate--tetrahydrofolate ligase: fhs (RL3525).

[Further reactions]
- 5-Methyltetrahydrofolate <=> Tetrahydrofolate. 5-Methyltetrahydrofolate + L-Homocysteine <=> Tetrahydrofolate + L-Methionine (R00946, EC 2.1.1.13). Catalysed by 5-methyltetrahydrofolate--homocysteine methyltransferase: metH (RL3362).
- Tetrahydrofolate <=> 5,10-Methylenetetrahydrofolate. [Protein]-S8-aminomethyldihydrolipoyllysine + Tetrahydrofolate <=> Dihydrolipoylprotein + 5,10-Methylenetetrahydrofolate + Ammonia (R04125, EC 2.1.2.10). Catalysed by glycine cleavage system T protein (aminomethyltransferase): gcvT (RL2572), pRL110541, pRL110552.
- 5,10-Methylenetetrahydrofolate <=> Dihydrofolate. dUMP + 5,10-Methylenetetrahydrofolate <=> Dihydrofolate + dTMP (R02101, EC 2.1.1.45). Catalysed by thymidylate synthase: thyA (RL3256).
- Dihydrofolate <=> Tetrahydrofolate. Tetrahydrofolate + NAD+ <=> Dihydrofolate + NADH + H+ (R00936, EC 1.5.1.3). Catalysed by dihydrofolate reductase: folA (RL3255).
- Dihydrofolate <=> Tetrahydrofolate. Tetrahydrofolate + NADP+ <=> Dihydrofolate + NADPH + H+ (R00939, EC 1.5.1.3). Catalysed by dihydrofolate reductase: folA.
- 5,10-Methylenetetrahydrofolate => 5-Methyltetrahydrofolate. 5-Methyltetrahydrofolate + NAD+ <=> 5,10-Methylenetetrahydrofolate + NADH + H+ (R07168, EC 1.5.1.54). Catalysed by methylenetetrahydrofolate reductase (NADH): metF (RL3331), pRL90256.
- 5,10-Methenyltetrahydrofolate => Folinic acid. Folinic acid <=> 5,10-Methenyltetrahydrofolate + H2O (R02300, EC 2.1.2.10). Catalysed by glycine cleavage system T protein (aminomethyltransferase): gcvT, pRL110541, pRL110552.
- Folinic acid => 5,10-Methenyltetrahydrofolate. ATP + Folinic acid + H+ <=> ADP + Orthophosphate + 5,10-Methenyltetrahydrofolate (R02301, EC 6.3.3.2). Catalysed by 5-formyltetrahydrofolate cyclo-ligase: RL3979.
- 5,10-Methenyltetrahydrofolate => Tetrahydrofolate. 5'-Phosphoribosylglycinamide + 5,10-Methenyltetrahydrofolate + H2O <=> 5'-Phosphoribosyl-N-formylglycinamide + Tetrahydrofolate (R04326, EC 2.1.2.2). Catalysed by phosphoribosylglycinamide formyltransferase 1: purN (RL1595).
- 10-Formyltetrahydrofolate => Tetrahydrofolate. 10-Formyltetrahydrofolate + H2O <=> Formate + Tetrahydrofolate (R00944, EC 3.5.1.10). Catalysed by formyltetrahydrofolate deformylase: purU (pRL110553), purU (RL0233).
- 10-Formyltetrahydrofolate => Tetrahydrofolate. L-Methionyl-tRNA + 10-Formyltetrahydrofolate <=> Tetrahydrofolate + N-Formylmethionyl-tRNA (R03940, EC 2.1.2.9). Catalysed by methionyl-tRNA formyltransferase: fmt (RL0433).
- 10-Formyltetrahydrofolate <=> Tetrahydrofolate. 10-Formyltetrahydrofolate + 5'-Phosphoribosylglycinamide <=> Tetrahydrofolate + 5'-Phosphoribosyl-N-formylglycinamide (R04325, EC 2.1.2.2). Catalysed by phosphoribosylglycinamide formyltransferase 1: purN.
- 10-Formyltetrahydrofolate <=> Tetrahydrofolate. 10-Formyltetrahydrofolate + 1-(5'-Phosphoribosyl)-5-amino-4-imidazolecarboxamide <=> Tetrahydrofolate + 1-(5'-Phosphoribosyl)-5-formamido-4-imidazolecarboxamide (R04560, EC 2.1.2.3). Catalysed by phosphoribosylaminoimidazolecarboxamide formyltransferase / IMP cyclohydrolase: purH (RL4722).
- Folate => Tetrahydrofolate. Tetrahydrofolate + 2 NAD+ <=> Folate + 2 NADH + 2 H+ (R00937, EC 1.5.1.3). Catalysed by dihydrofolate reductase: folA.
- Folate => Tetrahydrofolate. Tetrahydrofolate + 2 NADP+ <=> Folate + 2 NADPH + 2 H+ (R00940, EC 1.5.1.3). Catalysed by dihydrofolate reductase: folA.
- Folate <=> Dihydrofolate. Dihydrofolate + NAD+ <=> Folate + NADH + H+ (R02235, EC 1.5.1.3). Catalysed by dihydrofolate reductase: folA.
- Folate <=> Dihydrofolate. Dihydrofolate + NADP+ <=> Folate + NADPH + H+ (R02236, EC 1.5.1.3). Catalysed by dihydrofolate reductase: folA.

[Modules complete in this genome]
- Tetrahydrofolate biosynthesis, GTP => THF (M00126)
- C1-unit interconversion, prokaryotes (M00140)
- Betaine biosynthesis, choline => betaine (M00555)
- Glycine cleavage system (M00621)
